DNA damage response > base excision repair (BER) > methyladenine-DNA glycosylase (MAG)
Solanum tuberosum, MapMan bin assignment (PLAZA 5.0)

Identifier: 14.5.3
Parent bin: DNA damage response > base excision repair (BER)

Genes assigned to this bin (1):
- PGSC0003DMG400023706
